Glyoxylate cycle in Bordetella pertussis 18323

Class: Carbohydrate metabolism. Proteins placed by automatic annotation (unreviewed entries).

Sub-pathway: (S)-malate from isocitrate
Step 2 of 2: malate synthase (EC 2.3.3.9). Genes: glcB (BN118_2943, A0A0T7CRU7)
  glyoxylate + acetyl-CoA + H2O = (S)-malate + CoA + H(+) [RHEA:18181]
